Nitrate reduction (assimilation) in Glaciimonas soli

Class: Nitrogen metabolism. Proteins placed by automatic annotation (unreviewed entries).

Other members. Genes: GEV47_01140 (A0A843YPH8)
